L-leucine biosynthesis in Streptomyces seoulensis

Class: Amino-acid biosynthesis. Proteins placed by automatic annotation (unreviewed entries).

Sub-pathway: L-leucine from 3-methyl-2-oxobutanoate
Step 1 of 4: 2-isopropylmalate synthase (EC 2.3.3.13). Genes: leuA (D0Z67_09045, A0A4P6TT09)
  3-methyl-2-oxobutanoate + acetyl-CoA + H2O = (2S)-2-isopropylmalate + CoA + H(+) [RHEA:21524]
Step 2 of 4: 3-isopropylmalate dehydratase (EC 4.2.1.33). Genes: leuC (D0Z67_20875, A0A4P6TZP4), leuD (D0Z67_20880, A0A4P6U331)
  (2R,3S)-3-isopropylmalate = (2S)-2-isopropylmalate [RHEA:32287]
Step 3 of 4: 3-isopropylmalate dehydrogenase (EC 1.1.1.85). Genes: leuB (D0Z67_20725, A0A4V0ZZW2)
  (2R,3S)-3-isopropylmalate + NAD(+) = 4-methyl-2-oxopentanoate + CO2 + NADH [RHEA:32271]
Step 4 of 4: branched-chain-amino-acid transaminase (EC 2.6.1.42). Genes: D0Z67_21870 (A0A4P6U0I7)
  L-valine + 2-oxoglutarate = 3-methyl-2-oxobutanoate + L-glutamate [RHEA:24813]
  L-leucine + 2-oxoglutarate = 4-methyl-2-oxopentanoate + L-glutamate [RHEA:18321]
  L-isoleucine + 2-oxoglutarate = (S)-3-methyl-2-oxopentanoate + L-glutamate [RHEA:24801]
Step 4 of 4: branched-chain-amino-acid transaminase (EC 2.6.1.42). Genes: D0Z67_20730 (A0A4P6TZM8)
  L-valine + 2-oxoglutarate = 3-methyl-2-oxobutanoate + L-glutamate [RHEA:24813]
  L-isoleucine + 2-oxoglutarate = (S)-3-methyl-2-oxopentanoate + L-glutamate [RHEA:24801]
  L-leucine + 2-oxoglutarate = 4-methyl-2-oxopentanoate + L-glutamate [RHEA:18321]
